Organism: Sorghum bicolor
Source: MapMan bin assignment (PLAZA 5.0)

Genes assigned to this bin (1):
- LOC8077267 (uncharacterized LOC8077267)

MapMan bin: Photosynthesis > photophosphorylation > photosystem I > assembly and maintenance > assembly factor (PYG7)
Identifier: 1.1.4.3.5
Parent bin: Photosynthesis > photophosphorylation > photosystem I > assembly and maintenance
